A KEGG organism pathway
Organism: Staphylococcus argenteus (Prokaryotes > Bacteria > Bacilli > Staphylococcus)
The steps and any description are KEGG's general ones. This genome's genes are matched to them by orthology.

[Genes]
* SAMSHR1132_14730: putative protein-export membrane protein [K12257]
* SAMSHR1132_04790: preprotein translocase SecE subunit [K03073]
* SAMSHR1132_07240: Probable protein-export membrane protein secG [K03075]
* SAMSHR1132_20560: preprotein translocase SecY subunit [K03076]
* SAMSHR1132_24770: preprotein translocase SecY subunit-like protein [K03076]
* SAMSHR1132_14740: putative exported protein [K03210]
* SAMSHR1132_19140: Membrane protein oxaA [K03217]
* SAMSHR1132_06980: preprotein translocase SecA subunit [K03070; EC 7.4.2.8]
* SAMSHR1132_24730: Protein translocase subunit secA 2 [K03070; EC 7.4.2.8]
* SAMSHR1132_10760: putative cell division protein [K03110]
* SAMSHR1132_10780: signal recognition particle protein [K03106; EC 3.6.5.4]
* SAMSHR1132_03200: putative Sec-independent protein translocase protein [K03116]
* SAMSHR1132_03190: putative Sec-independent protein translocase protein [K03118]

The pathway described above: Bacterial secretion system - Staphylococcus argenteus
KEGG pathway suh03070
Class: Environmental Information Processing > Membrane transport
